One subsystem of Path2Models BMID000000140783, a genome-scale metabolic model of Cupriavidus taiwanensis LMG 19424: 3 reactions and 2 genes.
The model assigns no subsystems; reactions are grouped by the KEGG pathway of their KEGG reaction, so a group may be only a fragment of its pathway. Arrows are two-way because the pipeline did not curate directions.

1. 4-Coumarate:CoA ligase (AMP-forming), EC 6.2.1.12
   diphosphate(3-) + AMP + 4-coumaroyl-CoA ⇌ CoA + ATP + trans-4-coumarate  (intracellular)
   Genes: MetaCyc_GJNE_2448_MONOMER

2. Coniferyl aldehyde:NADP oxidoreductase, EC 1.2.1.68
   H2O + NADP(+) + coniferyl aldehyde ⇌ 2 H(+) + ferulate + NADPH  (intracellular)
   Genes: MetaCyc_GJNE_176_MONOMER

3. R04999
   H2O + coumarin ⇌ H(+) + cis-2-coumarate  (intracellular)

Genes: MetaCyc_GJNE_2448_MONOMER, MetaCyc_GJNE_176_MONOMER

Subsystem: Phenylpropanoid biosynthesis